Gut microbiome atlas model msp_1692: Glycerolipid metabolism
Organism: unclassified Muribaculaceae (metagenomic species pangenome msp_1692)
8 reactions.
The model file names no subsystems; reactions are grouped by the subsystem or pathway that their identifiers have in BiGG, VMH, KEGG or MetaCyc, so a group may be only a fragment of its pathway.

- H2O + Glycerol-3-phosphate -> Phosphate + H+ + Glycerol in the cytosol. Glycerol-3-phosphate phosphohydrolase (EC 3.1.3.21), no gene assigned.
- NADH + H+ + D-Glyceraldehyde -> NAD + Glycerol in the cytosol. Glycerol:NAD+ oxidoreductase (EC 1.1.1.1, 1.1.1.2, 1.1.1.21, 1.1.1.72), no gene assigned.
- NADPH + H+ + D-Glyceraldehyde -> NADP + Glycerol in the cytosol. Glycerol:NADP+ oxidoreductase (EC 1.1.1.1, 1.1.1.2, 1.1.1.21, 1.1.1.72), no gene assigned.
- Glycerol-3-phosphate + Acyl-CoA -> CoA + 1-Acyl-sn-glycerol 3-phosphate in the cytosol. acyl-CoA:sn-glycerol-3-phosphate 1-O-acyltransferase (EC 2.3.1.15), no gene assigned.
- 1-Acyl-sn-glycerol 3-phosphate + Acyl-CoA -> CoA + 1,2-diacyl-sn-glycerol 3-phosphate in the cytosol. 1-acylglycerol-3-phosphate O-acyltransferase (EC 2.3.1.51), no gene assigned.
- Phosphatidylglycerol + Diglucosyl-diacylglycerol <-> 1,2-Diacyl-sn-glycerol + Glycerophosphoglycoglycerolipid in the cytosol. Phosphatidylglycerol:membrane-derived-oligosaccharide-D-glucose (EC 2.7.8.20), no gene assigned.
- ATP + 1,2-Diacyl-sn-glycerol -> ADP + 1,2-diacyl-sn-glycerol 3-phosphate in the cytosol. ATP:1,2-diacylglycerol 3-phosphotransferase (EC 2.7.1.107), no gene assigned.
- H2O + DGDG -> Galactose + MGDG in the cytosol. Digalactosyl-diacylglycerol galactohydrolase (EC 3.2.1.22), no gene assigned.